Nucleotides and nucleic acids in Entomoplasma lucivorax ATCC 49196
Subsystem of EMBL GEMs Entomoplasma lucivorax ATCC 49196, a genome-scale metabolic model of Entomoplasma lucivorax ATCC 49196. It holds 6 reactions and 2 genes.
The model file names no subsystems; reactions are grouped by the subsystem or pathway that their identifiers have in BiGG, VMH, KEGG or MetaCyc, so a group may be only a fragment of its pathway.

1. Deoxycytidine kinase (ADADir), EC 2.7.1.145, 2.7.1.213, 2.7.1.74
   ATP + Deoxycytidine => ADP + DCMP + H+  (cytosol)
   Genes: WP_028126430.1

2. NAD kinase  GTP (NADK1), EC 2.7.1.23
   GTP + NAD+ => GDP + H+ + NADP+  (cytosol)
   Genes: WP_028126530.1

3. NAD kinase  dATP (NADK2), EC 2.7.1.23
   DATP + NAD+ => DADP + H+ + NADP+  (cytosol)
   Genes: WP_028126530.1

4. NAD kinase  dGTP (NADK3), EC 2.7.1.23
   DGTP + NAD+ => DGDP + H+ + NADP+  (cytosol)
   Genes: WP_028126530.1

5. NAD kinase  dCTP (NADK4), EC 2.7.1.23
   DCTP + NAD+ => DCDP + H+ + NADP+  (cytosol)
   Genes: WP_028126530.1

6. NAD kinase  dTTP (NADK5), EC 2.7.1.23
   DTTP + NAD+ => DTDP + H+ + NADP+  (cytosol)
   Genes: WP_028126530.1